# Lipid metabolism > lipid degradation > phospholipase activities > phospholipase A2 activities > phospholipase A2 (pPLA2-II)

Organism: Cardamine hirsuta
Source: MapMan bin assignment (PLAZA 5.0)

Genes assigned to this bin (4):
CARHR103430, CARHR179990, CARHR245450, CARHR245460

Identifier: 5.7.2.2.3
Parent bin: Lipid metabolism > lipid degradation > phospholipase activities > phospholipase A2 activities
